Pathway: Nitrotoluene degradation - Paracoccus sp. Arc7-R13
KEGG pathway parr00633
Organism: Paracoccus sp. Arc7-R13 (Prokaryotes > Bacteria > Alphaproteobacteria > Paracoccus)
Genes are placed on KEGG's reference pathway by orthology. The organism may not use every step.
Class: Metabolism > Xenobiotics biodegradation and metabolism

Reactions
* Trinitrotoluene => 4-Hydroxylamino-2,6-dinitrotoluene. Trinitrotoluene + 2 NADPH + 2 H+ <=> 4-Hydroxylamino-2,6-dinitrotoluene + 2 NADP+ + H2O (R08014, EC 1.-.-.-). Catalysed by N-ethylmaleimide reductase: EOJ32_02715, EOJ32_08065.
* Trinitrotoluene => 4-Hydroxylamino-2,6-dinitrotoluene. Trinitrotoluene + 2 NADH + 2 H+ <=> 4-Hydroxylamino-2,6-dinitrotoluene + 2 NAD+ + H2O (R08017, EC 1.-.-.-). Catalysed by N-ethylmaleimide reductase: EOJ32_02715, EOJ32_08065.
* Trinitrotoluene => 2-Hydroxylamino-4,6-dinitrotoluene. Trinitrotoluene + 2 NADH + 2 H+ <=> 2-Hydroxylamino-4,6-dinitrotoluene + 2 NAD+ + H2O (R08042, EC 1.-.-.-). Catalysed by N-ethylmaleimide reductase: EOJ32_02715, EOJ32_08065.
